Pyruvate fermentation to lactate in Mucuna pruriens

Class: Fermentation. Proteins placed by automatic annotation (unreviewed entries).

Sub-pathway: (S)-lactate from pyruvate
Step 1 of 1: L-lactate dehydrogenase (EC 1.1.1.27). Genes: CR513_50206 (A0A371EWV0), CR513_07669 (A0A371HZC8)
  (S)-lactate + NAD(+) = pyruvate + NADH + H(+) [RHEA:23444]
